Organism: Roseibium marinum. Proteins placed by automatic annotation (unreviewed entries).

Sub-pathway: 5-aminolevulinate from glycine
Step 1 of 1: 5-aminolevulinate synthase (EC 2.3.1.37). Genes: CLV41_113127 (A0A2S3ULH1)
  succinyl-CoA + glycine + H(+) = 5-aminolevulinate + CO2 + CoA [RHEA:12921]

Sub-pathway: coproporphyrinogen-III from 5-aminolevulinate
Step 1 of 4: porphobilinogen synthase (EC 4.2.1.24). Genes: CLV41_111210 (A0A2S3UML1)
  2 5-aminolevulinate = porphobilinogen + 2 H2O + H(+) [RHEA:24064]
Step 2 of 4: hydroxymethylbilane synthase (EC 2.5.1.61). Genes: hemC (CLV41_10676, A0A2S3URW0)
  4 porphobilinogen + H2O = hydroxymethylbilane + 4 NH4(+) [RHEA:13185]
Step 4 of 4: uroporphyrinogen decarboxylase (EC 4.1.1.37). Genes: hemE (CLV41_102311, A0A2S3UZ22)
  uroporphyrinogen III + 4 H(+) = coproporphyrinogen III + 4 CO2 [RHEA:19865]

Sub-pathway: protoporphyrinogen-IX from coproporphyrinogen-III (AdoMet route)
Step 1 of 1: coproporphyrinogen dehydrogenase (EC 1.3.98.3). Genes: CLV41_10313 (A0A2S3UWP0)
  coproporphyrinogen III + 2 S-adenosyl-L-methionine = protoporphyrinogen IX + 2 5'-deoxyadenosine + 2 L-methionine + 2 CO2 [RHEA:15425]

Sub-pathway: protoporphyrinogen-IX from coproporphyrinogen-III (O2 route)
Step 1 of 1: coproporphyrinogen oxidase (EC 1.3.3.3). Genes: hemF (CLV41_108249, A0A2S3UQ71)
  coproporphyrinogen III + O2 + 2 H(+) = protoporphyrinogen IX + 2 CO2 + 2 H2O [RHEA:18257]

Sub-pathway: protoporphyrin-IX from protoporphyrinogen-IX
Step 1 of 1. Genes: CLV41_102310 (A0A2S3UYY6)
  protoporphyrinogen IX + 3 A = protoporphyrin IX + 3 AH2 [RHEA:62000]

Pathway: protoporphyrin-IX biosynthesis (porphyrin-containing compound metabolism) in Roseibium marinum.
